A KEGG organism pathway
Organism: Fusarium poae (Eukaryotes > Fungi > Ascomycetes > Sordariomycetes)
The steps and any description are KEGG's general ones. This genome's genes are matched to them by orthology.

## Reactions
* L-Tyrosine => L-Tyrosyl-tRNA(Tyr). ATP + L-Tyrosine + tRNA(Tyr) <=> AMP + Diphosphate + L-Tyrosyl-tRNA(Tyr) (R02918, EC 6.1.1.1). Catalysed by tyrosyl-tRNA synthetase: FPOAC1_000780, FPOAC1_002451, FPOAC1_011230.
* L-Alanine => L-Alanyl-tRNA. ATP + L-Alanine + tRNA(Ala) <=> AMP + Diphosphate + L-Alanyl-tRNA (R03038, EC 6.1.1.7). Catalysed by alanyl-tRNA synthetase: ALA1 (FPOAC1_000964).
* L-Arginine => L-Arginyl-tRNA(Arg). ATP + L-Arginine + tRNA(Arg) <=> AMP + Diphosphate + L-Arginyl-tRNA(Arg) (R03646, EC 6.1.1.19). Catalysed by arginyl-tRNA synthetase: FPOAC1_000793, FPOAC1_010278.
* L-Asparagine => L-Asparaginyl-tRNA(Asn). ATP + L-Asparagine + tRNA(Asn) <=> AMP + Diphosphate + L-Asparaginyl-tRNA(Asn) (R03648, EC 6.1.1.22). Catalysed by asparaginyl-tRNA synthetase: FPOAC1_005017, FPOAC1_009519.
* L-Asparaginyl-tRNA(Asn) => L-Aspartyl-tRNA(Asn). L-Asparaginyl-tRNA(Asn) + L-Glutamate + Orthophosphate + ADP <=> L-Aspartyl-tRNA(Asn) + L-Glutamine + ATP + H2O (R04212, EC 6.3.5.6). Catalysed by aspartyl-tRNA(Asn)/glutamyl-tRNA(Gln) amidotransferase subunit A: FPOAC1_009409; aspartyl-tRNA(Asn)/glutamyl-tRNA(Gln) amidotransferase subunit B: FPOAC1_009050.
* L-Cysteine => L-Cysteinyl-tRNA(Cys). ATP + L-Cysteine + tRNA(Cys) <=> AMP + Diphosphate + L-Cysteinyl-tRNA(Cys) (R03650, EC 6.1.1.16). Catalysed by cysteinyl-tRNA synthetase: FPOAC1_008925.
* L-Glutamine => Glutaminyl-tRNA. ATP + L-Glutamine + tRNA(Gln) <=> AMP + Diphosphate + Glutaminyl-tRNA (R03652, EC 6.1.1.18). Catalysed by glutaminyl-tRNA synthetase: FPOAC1_002678.
* Glutaminyl-tRNA => L-Glutamyl-tRNA(Gln). Glutaminyl-tRNA + L-Glutamate + Orthophosphate + ADP <=> L-Glutamyl-tRNA(Gln) + L-Glutamine + ATP + H2O (R03905, EC 6.3.5.7). Catalysed by aspartyl-tRNA(Asn)/glutamyl-tRNA(Gln) amidotransferase subunit A: FPOAC1_009409; aspartyl-tRNA(Asn)/glutamyl-tRNA(Gln) amidotransferase subunit B: FPOAC1_009050.
* Glycine => Glycyl-tRNA(Gly). ATP + Glycine + tRNA(Gly) <=> AMP + Diphosphate + Glycyl-tRNA(Gly) (R03654, EC 6.1.1.14). Catalysed by glycyl-tRNA synthetase: GRS1 (FPOAC1_010708).
* L-Histidine => L-Histidyl-tRNA(His). ATP + L-Histidine + tRNA(His) <=> AMP + Diphosphate + L-Histidyl-tRNA(His) (R03655, EC 6.1.1.21). Catalysed by histidyl-tRNA synthetase: HTS1 (FPOAC1_010625).
* L-Isoleucine => L-Isoleucyl-tRNA(Ile). ATP + L-Isoleucine + tRNA(Ile) <=> AMP + Diphosphate + L-Isoleucyl-tRNA(Ile) (R03656, EC 6.1.1.5). Catalysed by isoleucyl-tRNA synthetase: FPOAC1_000720, IRS1 (FPOAC1_009437).
* L-Leucine => L-Leucyl-tRNA. ATP + L-Leucine + tRNA(Leu) <=> AMP + Diphosphate + L-Leucyl-tRNA (R03657, EC 6.1.1.4). Catalysed by leucyl-tRNA synthetase: LEU6 (FPOAC1_008974), LEU5 (FPOAC1_010898).
* L-Lysine => L-Lysyl-tRNA. ATP + L-Lysine + tRNA(Lys) <=> AMP + Diphosphate + L-Lysyl-tRNA (R03658, EC 6.1.1.6). Catalysed by lysyl-tRNA synthetase, class II: FPOAC1_000925, CLA4 (FPOAC1_004892).
* L-Methionine => L-Methionyl-tRNA. ATP + L-Methionine + tRNA(Met) <=> AMP + Diphosphate + L-Methionyl-tRNA (R03659, EC 6.1.1.10). Catalysed by methionyl-tRNA synthetase: FPOAC1_004737, FPOAC1_008876.
* L-Methionyl-tRNA + 10-Formyltetrahydrofolate <=> Tetrahydrofolate + N-Formylmethionyl-tRNA (R03940, EC 2.1.2.9). Catalysed by methionyl-tRNA formyltransferase: FPOAC1_003232.
* L-Phenylalanine => L-Phenylalanyl-tRNA(Phe). ATP + L-Phenylalanine + tRNA(Phe) <=> AMP + Diphosphate + L-Phenylalanyl-tRNA(Phe) (R03660, EC 6.1.1.20). Catalysed by phenylalanyl-tRNA synthetase alpha chain: FPOAC1_001189, FPOAC1_001559; phenylalanyl-tRNA synthetase beta chain: FPOAC1_008235.
* L-Proline => L-Prolyl-tRNA(Pro). ATP + L-Proline + tRNA(Pro) <=> AMP + Diphosphate + L-Prolyl-tRNA(Pro) (R03661, EC 6.1.1.15). Catalysed by prolyl-tRNA synthetase: FPOAC1_001432, FPOAC1_008437.
* L-Serine => L-Seryl-tRNA(Ser). ATP + L-Serine + tRNA(Ser) <=> AMP + Diphosphate + L-Seryl-tRNA(Ser) (R03662, EC 6.1.1.11). Catalysed by seryl-tRNA synthetase: FPOAC1_006653, FPOAC1_006857.
* L-Threonine => L-Threonyl-tRNA(Thr). ATP + L-Threonine + tRNA(Thr) <=> AMP + Diphosphate + L-Threonyl-tRNA(Thr) (R03663, EC 6.1.1.3). Catalysed by threonyl-tRNA synthetase: FPOAC1_000785, THS1 (FPOAC1_001342).
* L-Tryptophan => L-Tryptophanyl-tRNA(Trp). ATP + L-Tryptophan + tRNA(Trp) <=> AMP + Diphosphate + L-Tryptophanyl-tRNA(Trp) (R03664, EC 6.1.1.2). Catalysed by tryptophanyl-tRNA synthetase: FPOAC1_002734, FPOAC1_003224, FPOAC1_004221.
* L-Valine => L-Valyl-tRNA(Val). ATP + L-Valine + tRNA(Val) <=> AMP + Diphosphate + L-Valyl-tRNA(Val) (R03665, EC 6.1.1.9). Catalysed by valyl-tRNA synthetase: CYT20 (FPOAC1_010591).
* L-Aspartate => L-Aspartyl-tRNA(Asp). tRNA(Asp) + L-Aspartate + ATP <=> L-Aspartyl-tRNA(Asp) + Diphosphate + AMP (R05577, EC 6.1.1.12). Catalysed by aspartyl-tRNA synthetase: FPOAC1_007803; aspartyl-tRNA synthetase: FPOAC1_007023; ergosteryl-3beta-O-L-aspartate synthase: FPOAC1_002103.
* L-Glutamate => L-Glutamyl-tRNA(Glu). tRNA(Glu) + L-Glutamate + ATP <=> L-Glutamyl-tRNA(Glu) + Diphosphate + AMP (R05578, EC 6.1.1.17). Catalysed by glutamyl-tRNA synthetase: FPOAC1_006569, FPOAC1_007054.
* L-Serine => L-Seryl-tRNA(Sec). ATP + L-Serine + tRNA(Sec) <=> AMP + Diphosphate + L-Seryl-tRNA(Sec) (R08218, EC 6.1.1.11). Catalysed by seryl-tRNA synthetase: FPOAC1_006653, FPOAC1_006857.

## Other genes on the map
* FPOAC1_007061: hypothetical protein

This pathway is Aminoacyl-tRNA biosynthesis - Fusarium poae.
KEGG pathway fpoa00970
Class: Genetic Information Processing > Translation
